# RNA biosynthesis > organelle machinery > RNA polymerase activities > plastid-encoded RNA polymerase (PEP) complex > regulatory co-factor components > component TAC16

Organism: Miscanthus sinensis
Source: MapMan bin assignment (PLAZA 5.0)

Genes assigned to this bin (1):
- Misin17G117000

Identifier: 15.6.1.2.3.6
Parent bin: RNA biosynthesis > organelle machinery > RNA polymerase activities > plastid-encoded RNA polymerase (PEP) complex > regulatory co-factor components
